Proline degradation in Erythrobacter litoralis HTCC2594

Genome GCF_000013005.1 (Alphaproteobacteria); 2 of 2 orthologous groups present.

- AdhE, Succinate-semialdehyde dehydrogenase (COG1012; EC 1.2.1.16): EL2594_RS02835 (WP_011413542.1, 471 aa), EL2594_RS06630 (WP_041685768.1, 478 aa), EL2594_RS08640 (WP_011414668.1, 459 aa), EL2594_RS09105 (WP_011414765.1, 474 aa), EL2594_RS09860 (WP_011414918.1, 498 aa), EL2594_RS10555 (WP_172807103.1, 474 aa), EL2594_RS11185 (WP_011415189.1, 476 aa), EL2594_RS12455 (WP_011415447.1, 455 aa)
  (1) succinate semialdehyde + NADP(+) + H2O = succinate + NADPH + 2 H(+). (2) succinate semialdehyde + NAD(+) + H2O = succinate + NADH + 2 H(+)
- PutA, Proline dehydrogenase (COG0506; EC 1.5.5.2): EL2594_RS11285 (WP_011415208.1, 1040 aa)
  L-proline + a quinone = (S)-1-pyrroline-5-carboxylate + a quinol + H(+)
